Pathway: Other types of O-glycan biosynthesis - Oncorhynchus clarkii lewisi (westslope cutthroat trout)
KEGG pathway ocla00514
Organism: Oncorhynchus clarkii lewisi (westslope cutthroat trout) (Eukaryotes > Animals > Fishes > other Teleostei)
Derived from the reference map by orthology, which does not show that the pathway is active here.
Class: Metabolism > Glycan biosynthesis and metabolism

O-linked glycosylation is the attachment of monosaccharides to the hydroxyl groups of amino acids, mostly serine and threonine, and is found in eukaryotes, archaea and bacteria. O-glycans exhibit diverse types of modifications where the innermost monosaccharide is N-acetylgalactosamine (map00512), mannose in mammals (map00515), and others (this map) including N-acetylglucosamine, fucose, glucose, galactose, mannose in yeast and arabinose in plants.

## Reactions
  UDP-alpha-D-galactose + Procollagen 5-hydroxy-L-lysine <=> UDP + 5-(D-Galactosyloxy)-L-lysine-procollagen (R03380, EC 2.4.1.50). Catalysed by collagen beta-1,O-galactosyltransferase: 139364548, 139407612, 139408908, 139410163, 139421024, 139422734; lysyl hydroxylase/galactosyltransferase/glucosyltransferase: plod3 (139415746).
  UDP-glucose + 5-(D-Galactosyloxy)-L-lysine-procollagen <=> UDP + 1,2-D-Glucosyl-5-D-(galactosyloxy)-L-lysine-procollagen (R04491, EC 2.4.1.66). Catalysed by lysyl hydroxylase/galactosyltransferase/glucosyltransferase: plod3.
  UDP-N-acetyl-D-galactosamine + [Protein]-L-serine <=> UDP + Tn antigen (R05907, EC 2.4.1.41). Catalysed by polypeptide N-acetylgalactosaminyltransferase: 139367008, galnt6 (139368391), 139368756, 139373736, 139373795, 139373796, galntl6 (139374127), 139374402, 139374722, 139376832, 139378563, 139379318, 139379319, galnt3 (139380181), 139380317, 139380323, 139381171, 139382463, 139382633, 139382644, 139382699, 139383418, 139383449, 139384960, galnt17 (139385869), 139387613, galnt9 (139389597), 139391911, 139392141, 139392683, 139392779, 139392810, 139392931, 139396609, 139397139, 139397171, 139397748, 139400993, 139404869, 139407794, 139408748, 139411437, 139412048, galnt14 (139415154), galnt18a (139416292), 139416861, 139419002, 139419004, 139419497, 139420220, 139421932, 139423119.
  UDP-D-galactose + Tn antigen <=> UDP + Thomsen-Friedenreich antigen (R05908, EC 2.4.1.122). Catalysed by glycoprotein-N-acetylgalactosamine 3-beta-galactosyltransferase: 139368408, c1galt1lb (139371086), 139372352, 139391787, 139391788, 139416836, 139424035.
  Dolichyl phosphate D-mannose + [Protein]-L-serine <=> Dolichyl phosphate + G13027 (R07620, EC 2.4.1.109). Catalysed by dolichyl-phosphate-mannose-protein mannosyltransferase: pomt2 (139383850), pomt1 (139389684).
  UDP-D-xylose + G13051 <=> UDP + G03532 (R09290, EC 2.4.2.42). Catalysed by UDP-D-xylose:beta-D-glucoside alpha-1,3-D-xylosyltransferase: 139371288, 139396938, 139398199, 139408480, 139413345.
  GDP-L-fucose + [Protein]-L-serine <=> GDP + G13052 (R09295, EC 2.4.1.221). Catalysed by peptide-O-fucosyltransferase: 139380822, pofut2 (139401195), pofut1 (139416921).
  UDP-N-acetyl-D-glucosamine + G13052 <=> UDP + G13053 (R09296, EC 2.4.1.222). Catalysed by fringe: 139364702, rfng (139376774), 139381932, 139394168, 139395863, 139401961, 139402034, 139421202, 139424065.
  CMP-N-acetylneuraminate + G13054 <=> CMP + G05914 (R09297, EC 2.4.3.6). Catalysed by N-acetyllactosaminide alpha-2,3-sialyltransferase (sialyltransferase 6): 139375919, 139387307, 139406747, st3gal3a (139409408).
  CMP-N-acetylneuraminate + G13054 <=> CMP + G10982 (R09298, EC 2.4.3.1). Catalysed by beta-galactoside alpha-2,6-sialyltransferase (sialyltransferase 1): st6gal1 (139392764); beta-galactoside alpha-2,6-sialyltransferase (sialyltransferase 2): 139373199, 139380585, 139405057, 139413017.
  UDP-D-galactose + G13053 <=> UDP + G13054 (R09299, EC 2.4.1.-). Catalysed by beta-1,4-galactosyltransferase 1: b4galt1l (139366311), 139390653, 139418890, 139418894; beta-1,4-galactosyltransferase 2: 139377326, 139386878; beta-1,4-galactosyltransferase 3: 139366144, b4galt3 (139368905), 139393159.
  UDP-N-acetyl-D-glucosamine + [Protein]-L-serine <=> UDP + G12573 (R09304, EC 2.4.1.255). Catalysed by protein O-GlcNAc transferase: 139366522, 139391229; EGF domain-specific O-GlcNAc transferase: 139371221.
  UDP-D-glucose + [Protein]-L-serine <=> UDP + G13051 (R09315, EC 2.4.1.376). Catalysed by EGF-domain serine glucosyl/xylosyltransferase: poglut1 (139373151).
  UDP-D-xylose + G03532 <=> UDP + G10913 (R12637, EC 2.4.2.62). Catalysed by xylosyl alpha-1,3-xylosyltransferase: 139373147.

## Other genes on the map
  pofut3 (139409838): peptide-O-fucosyltransferase [K09669; EC 2.4.1.221]
  pofut4 (139390712): peptide-O-fucosyltransferase [K11257; EC 2.4.1.221]
